Mitochondrial pyruvate metabolism

Organism: Pisum sativum
Source: Plant Reactome R-PSA-1119351; GO: pyruvate catabolic process (GO:0042867)

Inferred computationally, by protein orthology, from the curated rice pathway; names of forms and residue numbers follow that pathway's proteins.

Parent pathway: Generation of precursor metabolites and energy

Steps:

Step 1. pyruvate + CoA-SH + NAD+ => acetyl-CoA + CO2 + NADH + H+
Inputs: PYR + CoA-SH + NAD+
Outputs: Ac-CoA + CO2 + NADH + H+
Location: mitochondrial matrix
Catalyst: PDH complex, obsolete pyruvate dehydrogenase activity
Where:
  PYR = pyruvate
  CoA-SH = coenzyme A(4-)
  Ac-CoA = acetyl-CoA(4-)
  PDH complex = complex of 12 LPD E3:FAD complex, 20 PDH E1 heterotetramer, 20 PDH E2 trimer
  LPD E3:FAD complex = complex of FAD, LPDE3-1 (LOC_OS01G22520.1)
  PDH E1 heterotetramer = complex of 2 Ghost homologue of PDHE1A, 2 Ghost homologue of PDHE1B, 2 FAD
  PDH E2 trimer = complex of 3 Ghost homologue of PDHE2
Leads on, in another pathway, to: oxaloacetate + acetyl-CoA + H2O => citrate + CoA-SH (in TCA cycle (plant))

Members (1): LPD